Organism: Paenibacillus glucanolyticus. Proteins placed by automatic annotation (unreviewed entries).

Sub-pathway: UDP from UMP (UMPK route)
Step 1 of 1: UMP kinase (EC 2.7.4.22). Genes: pyrH (AWU65_26885, A0A163EB43)
  UMP + ATP = UDP + ADP [RHEA:24400]

Sub-pathway: CTP from UDP
Step 2 of 2: CTP synthase (glutamine hydrolyzing) (EC 6.3.4.2). Genes: pyrG (AWU65_10450, A0A163J2A2)
  UTP + L-glutamine + ATP + H2O = CTP + L-glutamate + ADP + phosphate + 2 H(+) [RHEA:26426]
  UTP + NH4(+) + ATP = CTP + ADP + phosphate + 2 H(+) [RHEA:16597]
  L-glutamine + H2O = L-glutamate + NH4(+) [RHEA:15889]

Pathway: CTP biosynthesis via de novo pathway (pyrimidine metabolism) in Paenibacillus glucanolyticus.
